Adenosylcobalamin biosynthesis in Afipia felis

Class: Cofactor biosynthesis. Proteins placed by automatic annotation (unreviewed entries).

Sub-pathway: adenosylcobalamin from cob(II)yrinate a,c-diamide
Step 2 of 7: corrinoid adenosyltransferase (EC 2.5.1.17). Genes: BN961_00229 (A0A090N6H4)
  2 cob(II)yrinate a,c diamide + reduced [electron-transfer flavoprotein] + 2 ATP = 2 adenosylcob(III)yrinate a,c-diamide + 2 triphosphate + oxidized [electron-transfer flavoprotein] + 3 H(+) [RHEA:11528]
  2 cob(II)alamin + reduced [electron-transfer flavoprotein] + 2 ATP = 2 adenosylcob(III)alamin + 2 triphosphate + oxidized [electron-transfer flavoprotein] + 3 H(+) [RHEA:28671]
